Proline biosynthesis in Caproicibacterium amylolyticum LBM18003

Genome GCF_014467055.1 (Clostridia); 4 of 4 orthologous groups present.

- ProB, Glutamate 5-kinase (COG0263; EC 2.7.2.11): H6X83_RS14230 (WP_212507112.1, 268 aa)
- ProA, Gamma-glutamyl phosphate reductase (COG0014; EC 1.2.1.41): H6X83_RS14225 (WP_212508603.1, 413 aa)
- ProC, Pyrroline-5-carboxylate reductase (COG0345; EC 1.5.1.2): H6X83_RS10715 (WP_212506473.1, 264 aa)
- OCDMu, Ornithine cyclodeaminase (COG2423; EC 4.3.1.12): H6X83_RS02380 (WP_212507582.1, 379 aa)
